Fructose and mannose metabolism in Photobacterium phosphoreum
Subsystem of Photobacterium_phosphoreum_S17_bc13__testmultiplegenomes.RAST.fbamodel (TheMEMOLab/SalmonMicrobialGenomeAtlas_SMGA), a genome-scale metabolic model of Photobacterium phosphoreum. It holds 4 reactions and 4 genes.
The model file names no subsystems; reactions are grouped by the subsystem or pathway that their identifiers have in BiGG, VMH, KEGG or MetaCyc, so a group may be only a fragment of its pathway.

reaction | equation | compartment | EC | gene rule | PMID
rxn01870_c0: D-Fructose 1-phosphate D-glyceraldehyde-3-phosphate-lyase | D-fructose-1-phosphate <=> Glycerone-phosphate + D-Glyceraldehyde | cytosol_0 | 4.1.2.13 | Photobacterium_phosphoreum_S17_bc13__testmultiplegenomes.RAST.CDS.1575 | -
rxn06578_c0: Protein-N(pai)-phosphohistidine:sugar N(pai)-phosphotransferase | L-Sorbose + Protein N-pros-phosphohistidine <=> L-Sorbose 1P + Protein histidine | cytosol_0 | 2.7.1.69 | Photobacterium_phosphoreum_S17_bc13__testmultiplegenomes.RAST.CDS.1307 | -
rxn01492_c0: ATP:D-fructose-1-phosphate 6-phosphotransferase | ATP + D-fructose-1-phosphate => ADP + H+ + D-fructose-1,6-bisphosphate | cytosol_0 | 2.7.1.56 | Photobacterium_phosphoreum_S17_bc13__testmultiplegenomes.RAST.CDS.273 | -
rxn01329_c0: D-Mannose 6-phosphate 1,6-phosphomutase | D-mannose-6-phosphate <=> D-Mannose1-phosphate | cytosol_0 | 5.4.2.8 | Photobacterium_phosphoreum_S17_bc13__testmultiplegenomes.RAST.CDS.4234 | -

Genes: Photobacterium_phosphoreum_S17_bc13__testmultiplegenomes.RAST.CDS.1575, Photobacterium_phosphoreum_S17_bc13__testmultiplegenomes.RAST.CDS.1307, Photobacterium_phosphoreum_S17_bc13__testmultiplegenomes.RAST.CDS.273, Photobacterium_phosphoreum_S17_bc13__testmultiplegenomes.RAST.CDS.4234